Purine salvage in Halomicrobium mukohataei DSM 12286

Genome GCF_000023965.1 (Euryarchaeota); 2 of 5 orthologous groups present.

- Apt, Adenine/guanine phosphoribosyltransferases (COG0503; EC 2.4.2.7): HMUK_RS13905 (WP_015763818.1, 189 aa)
  AMP + diphosphate = 5-phospho-alpha-D-ribose 1-diphosphate + adenine
- Hpt1, Hypoxanthine phosphoribosyltransferase (COG2236; EC  2.4.2.8;EC 2.4.2.22): HMUK_RS04040 (WP_015761829.1, 230 aa)
  IMP + diphosphate = hypoxanthine + 5-phospho-alpha-D-ribose 1-diphosphate; XMP + diphosphate = xanthine + 5-phospho-alpha-D-ribose 1-diphosphate
Not found in this genome: DeoD (COG0813), XapA (COG0005), HptA (COG0634)
